Organism: Phasianus colchicus. Proteins placed by automatic annotation (unreviewed entries).

Other members. Genes: ACACA (A0A669PE31), ACACB (A0A669PIQ8)

Pathway: malonyl-CoA biosynthesis (lipid metabolism) in Phasianus colchicus.
